RNA processing > pre-RNA splicing > U2-type-intron-specific major spliceosome > U6-associated LSm accessory ribonucleoprotein complex > component LSm8
Zea mays, MapMan bin assignment (MapMan store resource 537)

Identifier: 16.1.1.7.8
Parent bin: RNA processing > pre-RNA splicing > U2-type-intron-specific major spliceosome > U6-associated LSm accessory ribonucleoprotein complex

Genes assigned to this bin (1):
- LOC100284021 (uncharacterized LOC100284021)
